Malonyl-CoA biosynthesis in Paenibacillus rhizophilus

Class: Lipid metabolism. Proteins placed by automatic annotation (unreviewed entries).

Sub-pathway: malonyl-CoA from acetyl-CoA
Step 1 of 1: biotin carboxylase (EC 6.3.4.14). Genes: accC (EH198_21330, A0A3N9NXT1)
  N(6)-biotinyl-L-lysyl-[protein] + hydrogencarbonate + ATP = N(6)-carboxybiotinyl-L-lysyl-[protein] + ADP + phosphate + H(+) [RHEA:13501]
Step 1 of 1: acetyl-CoA carboxytransferase (EC 2.1.3.15). Genes: accA (EH198_05970, A0A3N9P8T3), accD (EH198_05975, A0A3N9Q1K2)
  N(6)-carboxybiotinyl-L-lysyl-[protein] + acetyl-CoA = N(6)-biotinyl-L-lysyl-[protein] + malonyl-CoA [RHEA:54728]
